# Novobiocin biosynthesis - Candidatus Methylopumilus planktonicus
KEGG pathway mbat00401
Organism: Candidatus Methylopumilus planktonicus (Prokaryotes > Bacteria > Betaproteobacteria > Methylopumilus)
The steps and any description are KEGG's general ones. This genome's genes are matched to them by orthology.
Class: Metabolism > Biosynthesis of other secondary metabolites

Reactions:
- L-Tyrosine <=> 3-(4-Hydroxyphenyl)pyruvate. L-Tyrosine + 2-Oxoglutarate <=> 3-(4-Hydroxyphenyl)pyruvate + L-Glutamate (R00734, EC 2.6.1.1, 2.6.1.9). Catalysed by aspartate aminotransferase: aspC (BN1208_0744); histidinol-phosphate aminotransferase: hisC (BN1208_0181), hisC (BN1208_0718).
- Prephenate => 3-(4-Hydroxyphenyl)pyruvate. Prephenate + NAD+ <=> 3-(4-Hydroxyphenyl)pyruvate + CO2 + NADH + H+ (R01728, EC 1.3.1.12). Catalysed by prephenate dehydrogenase: BN1208_0660.
